Glycerol degradation via glycerol kinase pathway in Linnemannia elongata AG-77

Class: Polyol metabolism. Proteins placed by automatic annotation (unreviewed entries).

Other members. Genes: K457DRAFT_95257 (A0A197JVE6)
